Organism: Deinococcus arenae. Proteins placed by automatic annotation (unreviewed entries).

Sub-pathway: L-serine from 3-phospho-D-glycerate
Step 1 of 3: phosphoglycerate dehydrogenase (EC 1.1.1.95); 2-oxoglutarate reductase (EC 1.1.1.399). Genes: GCM10008956_04550 (A0A8H9L6J4)
  (2R)-3-phosphoglycerate + NAD(+) = 3-phosphooxypyruvate + NADH + H(+) [RHEA:12641]
  (R)-2-hydroxyglutarate + NAD(+) = 2-oxoglutarate + NADH + H(+) [RHEA:49612]

Pathway: L-serine biosynthesis (amino-acid biosynthesis) in Deinococcus arenae.
